Isoprenoid biosynthesis in Thermanaerovibrio acidaminovorans DSM 6589

Genome GCF_000024905.1 (Synergistota); 9 of 18 orthologous groups present.

- GpsA, Glycerol-3-phosphate dehydrogenase (COG0240; EC 1.1.1.94): TACI_RS01290 (WP_012869012.1, 342 aa)
- DAK1, Dihydroxyacetone kinase (COG2376; EC 2.7.1.29;EC 2.7.1.121): TACI_RS08065 (WP_012870285.1, 206 aa), TACI_RS08070 (WP_012870286.1, 332 aa)
- Dxr, 1-deoxy-D-xylulose 5-phosphate reductoisomerase (COG0743; EC 1.1.1.267): TACI_RS04785 (WP_164925156.1, 382 aa)
- IspA, Geranylgeranyl pyrophosphate synthase (COG0142; EC 2.5.1.10): TACI_RS04635 (WP_012869651.1, 305 aa)
- IspD, 2-C-methyl-D-erythritol 4-phosphate cytidylyltransferase (COG1211; EC 2.7.7.60): TACI_RS05145 (WP_012869748.1, 381 aa)
- IspE, 4-diphosphocytidyl-2-C-methyl-D-erythritol 2-phosphate synthase (COG1947; EC 2.7.1.148): TACI_RS03880 (WP_242601151.1, 290 aa)
- IspF, 2-C-methyl-D-erythritol 2,4-cyclodiphosphate synthase (COG0245; EC 4.6.1.12): TACI_RS05145 (WP_012869748.1, 381 aa)
- IspG, 4-hydroxy-3-methylbut-2-enyl diphosphate synthase IspG/GcpE (COG0821; EC 1.17.7.1;EC 1.17.7.3): TACI_RS04775 (WP_012869678.1, 357 aa)
- IspH, 4-Hydroxy-3-methylbut-2-enyl diphosphate reductase IspH (COG0761; EC 1.17.7.4): TACI_RS05285 (WP_012869775.1, 280 aa)
Not found in this genome: GlpA (COG0578), GldA (COG0371), PksG (COG3425), HMG1 (COG1257), ERG12 (COG1577), ERG8 (COG3890), MVD1 (COG3407), Idi (COG1443), LldD (COG1304)
